Organism: Clostridium colicanis DSM 13634. Proteins placed by automatic annotation (unreviewed entries).

Sub-pathway: CoA from (R)-pantothenate
Step 1 of 5: pantothenate kinase (EC 2.7.1.33). Genes: coaX (CLCOL_16320, A0A151ALX0)
  (R)-pantothenate + ATP = (R)-4'-phosphopantothenate + ADP + H(+) [RHEA:16373]
Step 3 of 5: phosphopantothenoylcysteine decarboxylase (EC 4.1.1.36); phosphopantothenate--cysteine ligase (CTP) (EC 6.3.2.5). Genes: coaBC (CLCOL_05800, A0A151AQT1)
  N-[(R)-4-phosphopantothenoyl]-L-cysteine + H(+) = (R)-4'-phosphopantetheine + CO2 [RHEA:16793]
  (R)-4'-phosphopantothenate + L-cysteine + CTP = N-[(R)-4-phosphopantothenoyl]-L-cysteine + CMP + diphosphate + H(+) [RHEA:19397]
Step 4 of 5: pantetheine-phosphate adenylyltransferase (EC 2.7.7.3). Genes: coaD (CLCOL_05630, A0A151AQP0)
  (R)-4'-phosphopantetheine + ATP + H(+) = 3'-dephospho-CoA + diphosphate [RHEA:19801]
Step 5 of 5: dephospho-CoA kinase (EC 2.7.1.24). Genes: coaE (CLCOL_02160, A0A151ARJ8)
  3'-dephospho-CoA + ATP = ADP + CoA + H(+) [RHEA:18245]

Pathway: coenzyme A biosynthesis (cofactor biosynthesis) in Clostridium colicanis DSM 13634.
